Pathway: Glutathione metabolism - Roseiflexus sp. RS-1
KEGG pathway rrs00480
Organism: Roseiflexus sp. RS-1 (Prokaryotes > Bacteria > Chloroflexota > Roseiflexus)
Derived from the reference map by orthology, which does not show that the pathway is active here.
Class: Metabolism > Metabolism of other amino acids

Reactions:
* L-Glutamate => gamma-L-Glutamyl-L-cysteine. ATP + L-Glutamate + L-Cysteine <=> ADP + Orthophosphate + gamma-L-Glutamyl-L-cysteine (R00894, EC 6.3.2.2). Catalysed by glutamate---cysteine ligase / carboxylate-amine ligase: RoseRS_2615.
* Glutathione => Glutathione disulfide. Hydrogen peroxide + 2 Glutathione <=> Glutathione disulfide + 2 H2O (R00274, EC 1.11.1.9). Catalysed by glutathione peroxidase: RoseRS_3106.
* Glutathione => Cys-Gly + L-Glutamate. Glutathione + H2O <=> Cys-Gly + L-Glutamate (R00494, EC 3.4.19.13). Catalysed by gamma-glutamyltranspeptidase / glutathione hydrolase: RoseRS_2169, RoseRS_3730.
* Cys-Gly => Glycine + L-Cysteine. Cys-Gly + H2O <=> L-Cysteine + Glycine (R00899, EC 3.4.11.1). Catalysed by leucyl aminopeptidase: RoseRS_0699.
* Glutathione + L-Amino acid => (5-L-Glutamyl)-L-amino acid + Cys-Gly. Glutathione + L-Amino acid <=> Cys-Gly + (5-L-Glutamyl)-L-amino acid (R01262, EC 2.3.2.2). Catalysed by gamma-glutamyltranspeptidase / glutathione hydrolase: RoseRS_2169, RoseRS_3730.
* R-S-Glutathione => R-S-Cysteinylglycine + L-Glutamate. R-S-Glutathione + H2O <=> R-S-Cysteinylglycine + L-Glutamate (R03916, EC 2.3.2.2). Catalysed by gamma-glutamyltranspeptidase / glutathione hydrolase: RoseRS_2169, RoseRS_3730.
* R-S-Cysteinylglycine => S-Substituted L-cysteine + Glycine. R-S-Cysteinylglycine + H2O <=> S-Substituted L-cysteine + Glycine (R04951, EC 3.4.11.1). Catalysed by leucyl aminopeptidase: RoseRS_0699.
* NADP+ => NADPH. Isocitrate + NADP+ <=> 2-Oxoglutarate + CO2 + NADPH + H+ (R00267, EC 1.1.1.42). Catalysed by isocitrate dehydrogenase: RoseRS_0785.
* NADP+ => NADPH. 6-Phospho-D-gluconate + NADP+ <=> D-Ribulose 5-phosphate + CO2 + NADPH + H+ (R01528, EC 1.1.1.44). Catalysed by 6-phosphogluconate dehydrogenase: RoseRS_4286.
* NADP+ => NADPH. beta-D-Glucose 6-phosphate + NADP+ <=> D-Glucono-1,5-lactone 6-phosphate + NADPH + H+ (R02736, EC 1.1.1.363, 1.1.1.49). Catalysed by glucose-6-phosphate 1-dehydrogenase: RoseRS_2562.
* Putrescine => Spermidine. S-Adenosylmethioninamine + Putrescine <=> 5'-Methylthioadenosine + Spermidine (R01920, EC 2.5.1.16). Catalysed by spermidine synthase: RoseRS_4588, RoseRS_3618, RoseRS_1363.
* Cadaverine => Aminopropylcadaverine. S-Adenosylmethioninamine + Cadaverine <=> 5'-Methylthioadenosine + Aminopropylcadaverine (R08359, EC 2.5.1.16). Catalysed by spermidine synthase: RoseRS_4588, RoseRS_3618, RoseRS_1363.
